A KEGG organism pathway
Organism: Vibrio chagasii YSX05
Derived from the reference map by orthology, which does not show that the pathway is active here.
Only part of this genome's gene assignments is listed here.

[Reactions]
  L-Phenylalanine <=> Phenylpyruvate. L-Phenylalanine + 2-Oxoglutarate <=> Phenylpyruvate + L-Glutamate (R00694, EC 2.6.1.9). Catalysed by histidinol-phosphate aminotransferase: hisC (L0991_08090).

Name of this pathway: Tropane, piperidine and pyridine alkaloid biosynthesis - Vibrio chagasii YSX05
KEGG pathway vcg00960
Class: Metabolism > Biosynthesis of other secondary metabolites
